# Mycolic acid biosynthesis - Treponema succinifaciens
KEGG pathway tsu00074
Organism: Treponema succinifaciens (Prokaryotes > Bacteria > Spirochaetota > Treponema)
Derived from the reference map by orthology, which does not show that the pathway is active here.
Class: Metabolism > Lipid metabolism

Mycolic acids are alpha-alkyl, beta-hydroxy long-chain fatty acids, which are essential components of the cell walls of mycobacteria and related bacteria such as Nocardia and Rhodococcus. The structures of mycolic acids are composed of a meromycolic chain and an alpha-branch. Functional groups and carbon chain lengths vary depending on the genus, species and strain levels of bacteria. Corynebacteria also synthesize mycolic acids, called corynomycolic acids, which are shorter and less modified than mycobacterial mycolic acids. In mycobacteria, the biosynthetic pathway starts with de novo synthesis and elongation of fatty acids by FAS I and FAS II, respectively. FAS II products undergo further elongation, desaturation and modification to produce meromycolic acids, while carboxylation of very-long-chain acyl-CoA further elongated by FAS I yields carboxyacyl-CoA (alpha-branch). Mycolic beta-ketoester formed by condensation of the activated meromycolic chain and the carboxylated acyl chain, upon reduction, leads to the mature mycolate, TMM (trehalose monomycolate). Mycolyltransferase (Ag85) then catalyzes the transfer of a mycolate from TMM to the cell wall arabinogalactan and to other TMMs to form mAGP and TDM (trehalose dimycolate), respectively.

Reactions
* Malonyl-CoA + Acyl-carrier protein => Malonyl-[acyl-carrier protein]. Malonyl-CoA + Acyl-carrier protein <=> CoA + Malonyl-[acyl-carrier protein] (R01626, EC 2.3.1.39). Catalysed by [acyl-carrier-protein] S-malonyltransferase: Tresu_0405.
* Apo-[acyl-carrier protein] => Acyl-carrier protein. CoA + Apo-[acyl-carrier protein] <=> Adenosine 3',5'-bisphosphate + Acyl-carrier protein (R01625, EC 2.7.8.7). Catalysed by holo-[acyl-carrier protein] synthase: Tresu_1154.

Other genes on the map
* Tresu_1214: Acyl carrier protein [K02078]
